Carbamoyl phosphate degradation in Anaerosporobacter mobilis DSM 15930

Class: Metabolic intermediate metabolism. Proteins placed by automatic annotation (unreviewed entries).

Sub-pathway: CO(2) and NH(3) from carbamoyl phosphate
Step 1 of 1: carbamate kinase (EC 2.7.2.2). Genes: SAMN02746066_04006 (A0A1M7MTZ7)
  hydrogencarbonate + NH4(+) + ATP = carbamoyl phosphate + ADP + H2O + H(+) [RHEA:10152]
